Ubiquinone and other terpenoid-quinone biosynthesis in Desulfovibrio legallii KHC7
Subsystem of AGORA2 Desulfovibrio legallii KHC7, a genome-scale metabolic model of Desulfovibrio legallii KHC7, version 2.01. It holds 12 reactions.

- 4-hydroxybenzoate + all-trans-Octaprenyl diphosphate → 3-Octaprenyl-4-hydroxybenzoate + Diphosphate in the cytosol. Hydroxybenzoate octaprenyltransferase (EC 2.5.1.39), no gene assigned. MetaNetX MNXR55621.
- 3-Octaprenyl-4-hydroxybenzoate + H+ → 2-Octaprenylphenol + CO2 in the cytosol. Octaprenyl-hydroxybenzoate decarboxylase (EC 4.1.1.-), no gene assigned. MetaNetX MNXR3978.
- 2-Octaprenylphenol + 2 ATP + 3 H2O + NAD+ → 2-Octaprenyl-6-hydroxyphenol + 2 ADP + 3 H+ + NADH + 2 phosphate in the cytosol. 2-Octaprenylphenol hydroxylase (anaerobic), no gene assigned. MetaNetX MNXR3981.
- 2-Octaprenyl-6-hydroxyphenol + S-Adenosyl-L-methionine → 2-Octaprenyl-6-methoxyphenol + S-Adenosyl-L-homocysteine + H+ in the cytosol. 2-octaprenyl-6-hydroxyphenol methylase (EC 2.1.1.222, 2.1.1.64), no gene assigned. MetaNetX MNXR3953.
- 2-Octaprenyl-6-methoxyphenol + 2 ATP + 3 H2O + NAD+ → 2-Octaprenyl-6-methoxy-1,4-benzoquinol + 2 ADP + 3 H+ + NADH + 2 phosphate in the cytosol. 2-octaprenyl-6-methoxyphenol hydroxylase (anaerobic) (EC 1.14.13.-), no gene assigned.
- 2-Octaprenyl-6-methoxy-1,4-benzoquinol + S-Adenosyl-L-methionine → 2-Octaprenyl-3-methyl-6-methoxy- 1,4-benzoquinol + S-Adenosyl-L-homocysteine + H+ in the cytosol. 2-Octaprenyl-6-methoxy-benzoquinol methylase (EC 2.1.1.201), no gene assigned. MetaNetX MNXR69584.
- 2-Octaprenyl-3-methyl-6-methoxy- 1,4-benzoquinol + 2 ATP + 3 H2O + NAD+ → 2-Octaprenyl-3-methyl-5-hydroxy-6-methoxy-1,4-benzoquinol + 2 ADP + 3 H+ + NADH + 2 phosphate in the cytosol. 2-Octaprenyl-3-methyl-6-methoxy-1,4-benzoquinol hydroxylase (anaerobic) (EC 1.14.13.-), no gene assigned. MetaNetX MNXR69587.
- 2-Octaprenyl-3-methyl-5-hydroxy-6-methoxy-1,4-benzoquinol + S-Adenosyl-L-methionine → S-Adenosyl-L-homocysteine + H+ + Ubiquinol-8 in the cytosol. 3-Dimethylubiquinonol 3-methyltransferase (EC 2.1.1.64), no gene assigned. MetaNetX MNXR1632.
- S-Adenosyl-L-homocysteine + H+ + Menaquinone 7 → 2-Demethylmenaquinone 7 + S-Adenosyl-L-methionine in the cytosol. S-adenosylmethione:2-demthylmenaquinone methyltransferase (menaquinone 7), reversed (EC 2.1.1.163), no gene assigned. MetaNetX MNXR81103.
- 2-Demethylmenaquinone 7 + CO2 + NADH + Diphosphate → 1,4-Dihydroxy-2-naphthoate + all-trans-Heptaprenyl diphosphate + NAD+ in the cytosol. 1,4-dihydroxy-2-naphthoate polyprenyltransferase (EC 2.5.1.74), no gene assigned. MetaNetX MNXR79883.
- 1,4-Dihydroxy-2-naphthoate + H+ + all-trans-Octaprenyl diphosphate → 2-Demethylmenaquinol 8 + CO2 + Diphosphate in the cytosol. 1,4-dihydroxy-2-naphthoate octaprenyltransferase (EC 2.5.1.74), no gene assigned. MetaNetX MNXR55224.
- 2-Demethylmenaquinol 8 + S-Adenosyl-L-methionine → S-Adenosyl-L-homocysteine + H+ + Menaquinol 8 in the cytosol. S-adenosylmethione:2-demthylmenaquinole methyltransferase (menaquinone 8) (EC 2.1.1.163), no gene assigned. MetaNetX MNXR710.